EMBL GEMs Nesterenkonia jeotgali CD08 7: Exchange and demand reactions
Organism: Nesterenkonia jeotgali CD08 7
124 reactions.

Boundary reactions, extracellular space, both ways: D-Glucose; H2O; H+; 2-Phosphoglycolate; L-Alanine; Chloride; 5-Dehydro-D-gluconate; L-Arabinose; Acetoacetate; Acetaldehyde; Choline; Phosphate; Acetyl-cystine-bimane; Ammonium; Adenine; L-Asparagine; L-Cysteine; D-Alanine; L-Glutamine; Glycine; L-Threonine; L-Arginine; Allantoin; Cys-Gly; Maltose; D Arabinose; L-Lysine; Ornithine; Arsenite; Arsenate; Potassium; L-Proline; Bimane; Butanesulfonate; Butyrate (n-C4:0); Benzaldehyde; Benzoate; Calcium; Cellulose (n=6 repeating units); Choline sulfate; Citrate; Magnesium; Mn2+; Co2+; Zinc; Succinate; CO2; Cu2+; Cyanate; O2; L-Glutamate; Cytidine; D-Serine; D-Galacturonate; Ethanolamine; Ethanesulfonate; Fe2+; Enterochelin; Fe-enterobactin; Formamide; Folate; D-Fructose; Glycerophosphoglycerol; D-Galactose; Reduced glutathione; D-Gluconate; D Gluconate; D-Glucuronate; Beta-1,3/1,4-glucan (Barley, n=6, Glc beta1->3,4 Glc); Beta-1,3/1,4-glucan (Barley, n=4, Glc beta1->3,4 Glc); Glycine betaine; Glycerol; Guanine; Hydrogen sulfide; 3-hydroxycinnamic acid; Protoheme; Hexanesulfonate; L-Histidine; 4-Hydroxyphenylacetate; 3-(3-hydroxy-phenyl)propionate; Hypoxanthine; Hexanoate (n-C6:0); Taurine; L-Idonate; Isethionate; Alpha L Arabinan; Laminaribiose; Maltoheptaose; L-Methionine; D-Mannitol; Molybdate; Undecaprenyl diphosphate; Methanesulfonate; Nitrite; Nitrate; Phenylacetic acid; (R)-Pantothenate; Propionate (n-C3:0); Putrescine; Sulfate; Urate; Spermidine; Urea; D-Ribose; Salmochelin-S4-Fe-III; Salmochelin-S4; D-Sorbitol; Shikimate; Sulfoacetate; Trehalose; Undecaprenyl phosphate; Uracil; Vanillin; Vanillate; Xanthine; Xylan (12 backbone units, 3 glcur side chain); Xylan (4 backbone units, 1 glcur side chain); Xylan (8 backbone units, 2 glcur side chain); Xylotriose; D-Xylose; Xylobiose.

Boundary reactions, cytosol, leaves the system: 4-Hydroxy-benzyl alcohol; Bis-molybdopterin guanine dinucleotide; Siroheme.